One subsystem of phaeogem Pelvetia canaliculata, a genome-scale metabolic model of Pelvetia canaliculata: 5 reactions and 5 genes.

1. phosphoethanolamine N-methyltransferase
   S-adenosyl-L-methionine + O-phosphoethanolamine → H+ + S-adenosyl-L-homocysteine + N-methylethanolamine phosphate  (cytosol)
   Genes: P_canaliculata_contig22331_10947_1

2. phosphoethanolamine N-methyltransferase
   S-adenosyl-L-methionine + N-methylethanolamine phosphate → H+ + N-dimethylethanolamine phosphate + S-adenosyl-L-homocysteine  (cytosol)
   Genes: P_canaliculata_contig22331_10947_1

3. phosphoethanolamine N-methyltransferase
   S-adenosyl-L-methionine + N-dimethylethanolamine phosphate → S-adenosyl-L-homocysteine + H+ + phosphocholine  (cytosol)
   Genes: P_canaliculata_contig22331_10947_1

4. CTP:choline-phosphate cytidylyltransferase
   CTP + phosphocholine + H+ → CDP-choline + diphosphate  (cytosol)
   Genes: P_canaliculata_contig10734_967_1

5. diacylglycerol cholinephosphotransferase
   a 1,2-diacyl-sn-glycerol + CDP-choline ⇌ a phosphatidylcholine + CMP + H+  (cytosol)
   Genes: (P_canaliculata_contig17999_9114_1 and P_canaliculata_contig105_683_1) or (P_canaliculata_contig105_683_1) or (P_canaliculata_contig17999_9114_1) or (P_canaliculata_contig237_11449_1)

Genes: P_canaliculata_contig22331_10947_1, P_canaliculata_contig10734_967_1, P_canaliculata_contig17999_9114_1, P_canaliculata_contig105_683_1, P_canaliculata_contig237_11449_1

Subsystem: phosphatidylcholine biosynthesis II